Pathway: Taurine and hypotaurine metabolism - Nitratifractor salsuginis
KEGG pathway nsa00430
Organism: Nitratifractor salsuginis (Prokaryotes > Bacteria > Campylobacterota > Nitratifractor)
Genes are placed on KEGG's reference pathway by orthology. The organism may not use every step.
Class: Metabolism > Metabolism of other amino acids

[Phosphate acetyltransferase-acetate kinase pathway, acetyl-CoA => acetate (module M00579, complete in this genome)]
Step 1: Acetyl-CoA <=> Acetyl phosphate. Acetyl-CoA + Orthophosphate <=> CoA + Acetyl phosphate (R00230, EC 2.3.1.8). Catalysed by phosphate acetyltransferase: Nitsa_0757.
Step 2: Acetyl phosphate <=> Acetate. ATP + Acetate <=> ADP + Acetyl phosphate (R00315, EC 2.7.2.1). Catalysed by acetate kinase: Nitsa_0758.

[Further reactions]
  Taurine => 5-L-Glutamyl-taurine. (5-L-Glutamyl)-peptide + Taurine <=> Peptide + 5-L-Glutamyl-taurine (R01687, EC 2.3.2.2). Catalysed by gamma-glutamyltranspeptidase / glutathione hydrolase: Nitsa_0686.

[Modules complete in this genome]
  Phosphate acetyltransferase-acetate kinase pathway, acetyl-CoA => acetate (M00579)
